MapMan bin: Lipid metabolism > glycerolipid biosynthesis > phosphatidylglycerol
Species: Setaria italica
Database: MapMan bin assignment (PLAZA 5.0)
Identifier: 5.2.7
Parent bin: Lipid metabolism > glycerolipid biosynthesis
Child terms with annotated genes: Lipid metabolism > glycerolipid biosynthesis > phosphatidylglycerol > CDP-diacylglycerol synthase (3); Lipid metabolism > glycerolipid biosynthesis > phosphatidylglycerol > phosphatidylglycerophosphate synthase (PGPS) (1); Lipid metabolism > glycerolipid biosynthesis > phosphatidylglycerol > phosphatidylglycerophosphate phosphatase (PGPP) (1); Lipid metabolism > glycerolipid biosynthesis > phosphatidylglycerol > phosphatidylglycerophosphate phosphatase (PTPMT) (6)

Lipid metabolism > glycerolipid biosynthesis > phosphatidylglycerol > CDP-diacylglycerol synthase (3):
Seita.1G101700, Seita.2G173800, Seita.5G324600

Lipid metabolism > glycerolipid biosynthesis > phosphatidylglycerol > phosphatidylglycerophosphate synthase (PGPS) (1):
Seita.9G445700

Lipid metabolism > glycerolipid biosynthesis > phosphatidylglycerol > phosphatidylglycerophosphate phosphatase (PGPP) (1):
- Seita.5G347600

Lipid metabolism > glycerolipid biosynthesis > phosphatidylglycerol > phosphatidylglycerophosphate phosphatase (PTPMT) (6):
- Seita.3G173300
- Seita.5G178300
- Seita.5G311400
- Seita.4G072200
- Seita.9G321200
- Seita.1G143600
